Glycerol degradation via glycerol kinase pathway in Paraglaciecola psychrophila 170

Class: Polyol metabolism. Proteins placed by automatic annotation (unreviewed entries).

Sub-pathway: sn-glycerol 3-phosphate from glycerol
Step 1 of 1: glycerol kinase (EC 2.7.1.30). Genes: glpK (C427_0906, K6Z1X1)
  glycerol + ATP = sn-glycerol 3-phosphate + ADP + H(+) [RHEA:21644]
